EMBL GEMs Sharpea azabuensis DSM 18934: Methionine Metabolism
Organism: Sharpea azabuensis DSM 18934
18 reactions and 11 genes.
The model file names no subsystems; reactions are grouped by the subsystem or pathway that their identifiers have in BiGG, VMH, KEGG or MetaCyc, so a group may be only a fragment of its pathway.

1. Homoserine O trans acetylase, EC 2.3.1.31
   Acetyl-CoA + L-Homoserine <=> CoA + O Acetyl L homoserine  (cytosol)
   Genes: metA or T529_RS0110690

2. O acetylhomoserine  thiol  lyase, EC 2.5.1.49
   Hydrogen sulfide + O Acetyl L homoserine => Acetate + H+ + L-Homocysteine  (cytosol)
   Genes: T529_RS0110690

3. Homocysteine S-methyltransferase, EC 2.1.1.10
   S-Adenosyl-L-methionine + L-Homocysteine => S-Adenosyl-L-homocysteine + H+ + L-Methionine  (cytosol)
   Genes: mmuM

4. S-adenosylhomocysteine nucleosidase, EC 3.2.2.9
   S-Adenosyl-L-homocysteine + H2O => Adenine + S-Ribosyl-L-homocysteine  (cytosol)
   Genes: T529_RS0101110

5. S-ribosylhomocysteine cleavage enzyme, EC 4.4.1.21
   S-Ribosyl-L-homocysteine => 4,5-dihydroxy-2,3-pentanedione + L-Homocysteine  (cytosol)
   Genes: T529_RS0111025

6. 4,5-dihydroxy-2,3-pentanedione cyclization (spontaneous)
   4,5-dihydroxy-2,3-pentanedione => (2R,4S)-2-methyl-2,4-dihydroxydihydrofuran-3-one  (cytosol)
   Genes: none (spontaneous)

7. (2R,4S)-2-methyl-2,3,3,4-tetrahydroxytetrahydrofuran synthesis (spontaneous)
   H2O + (2R,4S)-2-methyl-2,4-dihydroxydihydrofuran-3-one => (2R,4S)-2-methyl-2,3,3,4-tetrahydroxytetrahydrofuran  (cytosol)
   Genes: none (spontaneous)

8. Methionine synthase, EC 2.1.1.13
   5-Methyltetrahydrofolate + L-Homocysteine => H+ + L-Methionine + 5,6,7,8-Tetrahydrofolate  (cytosol)
   Genes: T529_RS0109680 or T529_RS0109685

9. Methionine adenosyltransferase, EC 2.5.1.6
   ATP + H2O + L-Methionine => S-Adenosyl-L-methionine + Phosphate + Diphosphate  (cytosol)
   Genes: metK

10. Cytosine 5 methyltransferase, EC 2.1.1.37
   S-Adenosyl-L-methionine + Cytosine <=> S-Adenosyl-L-homocysteine + H+ + 5-Methylcytosine  (cytosol)
   Genes: dcm

11. Methionine oxidation (spontaneous)
   Hydrogen peroxide + L-Methionine => H2O + L-Methionine Sulfoxide  (cytosol)
   Genes: none (spontaneous)

12. L-methionine-S-oxide reductase, EC 1.8.4.14
   L-Methionine Sulfoxide + Reduced thioredoxin => H2O + L-Methionine + Oxidized thioredoxin  (cytosol)
   Genes: msrB

13. Methionine oxidation 2 (spontaneous)
   Hydrogen peroxide + L-Methionine => H2O + L-methionine-R-sulfoxide  (cytosol)
   Genes: none (spontaneous)

14. L-methionine-R-sulfoxide reductase, EC 1.8.4.14
   L-methionine-R-sulfoxide + Reduced thioredoxin => H2O + L-Methionine + Oxidized thioredoxin  (cytosol)
   Genes: msrB

15. Homoserine O-succinyltransferase, EC 2.3.1.46
   L-Homoserine + Succinyl-CoA => CoA + O-Succinyl-L-homoserine  (cytosol)
   Genes: metA

16. O-succinylhomoserine lyase (L-cysteine), EC 2.5.1.48
   L-Cysteine + O-Succinyl-L-homoserine => L-Cystathionine + H+ + Succinate  (cytosol)
   Genes: T529_RS0110690

17. Cystathionine b-lyase, EC 4.4.1.8
   L-Cystathionine + H2O => L-Homocysteine + Ammonium + Pyruvate  (cytosol)
   Genes: T529_RS0111415

18. O-succinylhomoserine lyase (H2S), EC 2.5.1.48
   Hydrogen sulfide + O-Succinyl-L-homoserine => H+ + L-Homocysteine + Succinate  (cytosol)
   Genes: T529_RS0110690

Genes: T529_RS0101110, T529_RS0110690, T529_RS0111415, dcm, mmuM, metA, metK, T529_RS0109680, T529_RS0109685, msrB, T529_RS0111025